Nitrogen metabolism in Venturia nashicola

Class: Energy metabolism. Proteins placed by automatic annotation (unreviewed entries).

Member: glutamate synthase (NADH) (EC 1.4.1.14). Genes: E6O75_ATG07360 (A0A4Z1P5Y6)
  2 L-glutamate + NAD(+) = L-glutamine + 2-oxoglutarate + NADH + H(+) [RHEA:13753]
